Galactose metabolism in Gluconobacter aidae

Class: Carbohydrate metabolism. Proteins placed by automatic annotation (unreviewed entries).

Member: UDP-glucose 4-epimerase (EC 5.1.3.2). Genes: galE (GFJ39_10930, A0A7X1SSL6)
  UDP-alpha-D-glucose = UDP-alpha-D-galactose [RHEA:22168]
